Organism: Jiangella mangrovi. Proteins placed by automatic annotation (unreviewed entries).

Sub-pathway: menaquinol from 1,4-dihydroxy-2-naphthoate
Step 1 of 2: 1,4-dihydroxy-2-naphthoate polyprenyltransferase (EC 2.5.1.74). Genes: menA (HD601_002613, A0A7W9LLC5)
  an all-trans-polyprenyl diphosphate + 1,4-dihydroxy-2-naphthoate + H(+) = a 2-demethylmenaquinol + CO2 + diphosphate [RHEA:26478]
Step 2 of 2: demethylmenaquinone methyltransferase (EC 2.1.1.163). Genes: menG (HD601_002626, A0A7W9LLD9)
  a 2-demethylmenaquinol + S-adenosyl-L-methionine = a menaquinol + S-adenosyl-L-homocysteine + H(+) [RHEA:42640]

Not placed at a step:
Member: o-succinylbenzoate synthase (EC 4.2.1.113). Genes: menC (HD601_002114, A0A7W9GPQ2)
  (1R,6R)-6-hydroxy-2-succinyl-cyclohexa-2,4-diene-1-carboxylate = 2-succinylbenzoate + H2O [RHEA:10196]
Member: 2-succinyl-5-enolpyruvyl-6-hydroxy-3-cyclohexene-1-carboxylic-acid synthase (EC 2.2.1.9). Genes: menD (HD601_002624, A0A7W9GQL8)
  isochorismate + 2-oxoglutarate + H(+) = 5-enolpyruvoyl-6-hydroxy-2-succinyl-cyclohex-3-ene-1-carboxylate + CO2 [RHEA:25593]
Member: 1,4-dihydroxy-2-naphthoyl-CoA synthase (EC 4.1.3.36). Genes: menB (HD601_002617, A0A7W9GQ86)
  2-succinylbenzoyl-CoA + H(+) = 1,4-dihydroxy-2-naphthoyl-CoA + H2O [RHEA:26562]
Other members. Genes: HD601_000143 (A0A7W9GKM5), HD601_000757 (A0A7W9GLN9)

Pathway: menaquinone biosynthesis (quinol/quinone metabolism) in Jiangella mangrovi.
